One subsystem of Lachancea_fermentati (Yeast-Species-GEMs, models), a genome-scale metabolic model of Lachancea fermentati: 195 reactions and 19 genes (part 2 of 2).

reaction | equation | compartment | EC | gene rule | PMID
PI 4-P 5-kinase (1-16:0, 2-16:1), cell envelope | ATP + 1-phosphatidyl-1D-myo-inositol 4-phosphate (1-16:0, 2-16:1) -> H+ + ADP + 1-phosphatidyl-1D-myo-inositol 4,5-bisphosphate (1-16:0, 2-16:1) | cell envelope | 2.7.1.68 | A0A1G4MJP6_LACFM | -
PI 4,5-P2 phosphatase (1-16:0, 2-16:1), cell envelope | 1-phosphatidyl-1D-myo-inositol 4,5-bisphosphate (1-16:0, 2-16:1) + H2O -> 1-phosphatidyl-1D-myo-inositol 4-phosphate (1-16:0, 2-16:1) + phosphate | cell envelope | 3.1.3.-, 3.1.3.36 | A0A1G4MHU3_LACFM or A0A1G4MFB9_LACFM | -
PI 4-P phosphatase (1-16:0, 2-16:1), cell envelope | 1-phosphatidyl-1D-myo-inositol 4-phosphate (1-16:0, 2-16:1) + H2O -> 1-phosphatidyl-1D-myo-inositol (1-16:0, 2-16:1) + phosphate | cell envelope | 3.1.3.-, 3.1.3.36 | A0A1G4MHU3_LACFM or A0A1G4MFB9_LACFM | -
PI 3,5-P2 phosphatase (1-16:1, 2-16:1), cell envelope | H2O + 1-phosphatidyl-1D-myo-inositol 3,5-bisphosphate (1-16:1, 2-16:1) -> phosphate + 1-phosphatidyl-1D-myo-inositol 3-phosphate (1-16:1, 2-16:1) | cell envelope | 3.1.3.-, 3.1.3.36 | A0A1G4MHU3_LACFM or A0A1G4MFB9_LACFM | -
PI 3-P phosphatase (1-16:1, 2-16:1), cell envelope | H2O + 1-phosphatidyl-1D-myo-inositol 3-phosphate (1-16:1, 2-16:1) -> 1-phosphatidyl-1D-myo-inositol (1-16:1, 2-16:1) + phosphate | cell envelope | 3.1.3.-, 3.1.3.36 | A0A1G4MHU3_LACFM or A0A1G4MFB9_LACFM | -
phosphatidylinositol 4-kinase (1-16:1, 2-16:1), cell envelope | ATP + 1-phosphatidyl-1D-myo-inositol (1-16:1, 2-16:1) -> H+ + ADP + 1-phosphatidyl-1D-myo-inositol 4-phosphate (1-16:1, 2-16:1) | cell envelope | 2.7.1.67 | A0A1G4MAF9_LACFM or A0A1G4MAR7_LACFM | -
PI 4-P 5-kinase (1-16:1, 2-16:1), cell envelope | ATP + 1-phosphatidyl-1D-myo-inositol 4-phosphate (1-16:1, 2-16:1) -> H+ + ADP + 1-phosphatidyl-1D-myo-inositol 4,5-bisphosphate (1-16:1, 2-16:1) | cell envelope | 2.7.1.68 | A0A1G4MJP6_LACFM | -
PI 4,5-P2 phosphatase (1-16:1, 2-16:1), cell envelope | 1-phosphatidyl-1D-myo-inositol 4,5-bisphosphate (1-16:1, 2-16:1) + H2O -> 1-phosphatidyl-1D-myo-inositol 4-phosphate (1-16:1, 2-16:1) + phosphate | cell envelope | 3.1.3.-, 3.1.3.36 | A0A1G4MHU3_LACFM or A0A1G4MFB9_LACFM | -
PI 4-P phosphatase (1-16:1, 2-16:1), cell envelope | 1-phosphatidyl-1D-myo-inositol 4-phosphate (1-16:1, 2-16:1) + H2O -> 1-phosphatidyl-1D-myo-inositol (1-16:1, 2-16:1) + phosphate | cell envelope | 3.1.3.-, 3.1.3.36 | A0A1G4MHU3_LACFM or A0A1G4MFB9_LACFM | -
PI 3,5-P2 phosphatase (1-18:0, 2-16:1), cell envelope | H2O + 1-phosphatidyl-1D-myo-inositol 3,5-bisphosphate (1-18:0, 2-16:1) -> phosphate + 1-phosphatidyl-1D-myo-inositol 3-phosphate (1-18:0, 2-16:1) | cell envelope | 3.1.3.-, 3.1.3.36 | A0A1G4MHU3_LACFM or A0A1G4MFB9_LACFM | -
PI 3-P phosphatase (1-18:0, 2-16:1), cell envelope | H2O + 1-phosphatidyl-1D-myo-inositol 3-phosphate (1-18:0, 2-16:1) -> 1-phosphatidyl-1D-myo-inositol (1-18:0, 2-16:1) + phosphate | cell envelope | 3.1.3.-, 3.1.3.36 | A0A1G4MHU3_LACFM or A0A1G4MFB9_LACFM | -
phosphatidylinositol 4-kinase (1-18:0, 2-16:1), cell envelope | ATP + 1-phosphatidyl-1D-myo-inositol (1-18:0, 2-16:1) -> H+ + ADP + 1-phosphatidyl-1D-myo-inositol 4-phosphate (1-18:0, 2-16:1) | cell envelope | 2.7.1.67 | A0A1G4MAF9_LACFM or A0A1G4MAR7_LACFM | -
PI 4-P 5-kinase (1-18:0, 2-16:1), cell envelope | ATP + 1-phosphatidyl-1D-myo-inositol 4-phosphate (1-18:0, 2-16:1) -> H+ + ADP + 1-phosphatidyl-1D-myo-inositol 4,5-bisphosphate (1-18:0, 2-16:1) | cell envelope | 2.7.1.68 | A0A1G4MJP6_LACFM | -
PI 4,5-P2 phosphatase (1-18:0, 2-16:1), cell envelope | 1-phosphatidyl-1D-myo-inositol 4,5-bisphosphate (1-18:0, 2-16:1) + H2O -> 1-phosphatidyl-1D-myo-inositol 4-phosphate (1-18:0, 2-16:1) + phosphate | cell envelope | 3.1.3.-, 3.1.3.36 | A0A1G4MHU3_LACFM or A0A1G4MFB9_LACFM | -
PI 4-P phosphatase (1-18:0, 2-16:1), cell envelope | 1-phosphatidyl-1D-myo-inositol 4-phosphate (1-18:0, 2-16:1) + H2O -> 1-phosphatidyl-1D-myo-inositol (1-18:0, 2-16:1) + phosphate | cell envelope | 3.1.3.-, 3.1.3.36 | A0A1G4MHU3_LACFM or A0A1G4MFB9_LACFM | -
PI 3,5-P2 phosphatase (1-18:1, 2-16:1), cell envelope | H2O + 1-phosphatidyl-1D-myo-inositol 3,5-bisphosphate (1-18:1, 2-16:1) -> phosphate + 1-phosphatidyl-1D-myo-inositol 3-phosphate (1-18:1, 2-16:1) | cell envelope | 3.1.3.-, 3.1.3.36 | A0A1G4MHU3_LACFM or A0A1G4MFB9_LACFM | -
PI 3-P phosphatase (1-18:1, 2-16:1), cell envelope | H2O + 1-phosphatidyl-1D-myo-inositol 3-phosphate (1-18:1, 2-16:1) -> 1-phosphatidyl-1D-myo-inositol (1-18:1, 2-16:1) + phosphate | cell envelope | 3.1.3.-, 3.1.3.36 | A0A1G4MHU3_LACFM or A0A1G4MFB9_LACFM | -
phosphatidylinositol 4-kinase (1-18:1, 2-16:1), cell envelope | ATP + 1-phosphatidyl-1D-myo-inositol (1-18:1, 2-16:1) -> H+ + ADP + 1-phosphatidyl-1D-myo-inositol 4-phosphate (1-18:1, 2-16:1) | cell envelope | 2.7.1.67 | A0A1G4MAF9_LACFM or A0A1G4MAR7_LACFM | -
PI 4-P 5-kinase (1-18:1, 2-16:1), cell envelope | ATP + 1-phosphatidyl-1D-myo-inositol 4-phosphate (1-18:1, 2-16:1) -> H+ + ADP + 1-phosphatidyl-1D-myo-inositol 4,5-bisphosphate (1-18:1, 2-16:1) | cell envelope | 2.7.1.68 | A0A1G4MJP6_LACFM | -
PI 4,5-P2 phosphatase (1-18:1, 2-16:1), cell envelope | 1-phosphatidyl-1D-myo-inositol 4,5-bisphosphate (1-18:1, 2-16:1) + H2O -> 1-phosphatidyl-1D-myo-inositol 4-phosphate (1-18:1, 2-16:1) + phosphate | cell envelope | 3.1.3.-, 3.1.3.36 | A0A1G4MHU3_LACFM or A0A1G4MFB9_LACFM | -
PI 4-P phosphatase (1-18:1, 2-16:1), cell envelope | 1-phosphatidyl-1D-myo-inositol 4-phosphate (1-18:1, 2-16:1) + H2O -> 1-phosphatidyl-1D-myo-inositol (1-18:1, 2-16:1) + phosphate | cell envelope | 3.1.3.-, 3.1.3.36 | A0A1G4MHU3_LACFM or A0A1G4MFB9_LACFM | -
PI 3,5-P2 phosphatase (1-16:0, 2-18:1), cell envelope | H2O + 1-phosphatidyl-1D-myo-inositol 3,5-bisphosphate (1-16:0, 2-18:1) -> phosphate + 1-phosphatidyl-1D-myo-inositol 3-phosphate (1-16:0, 2-18:1) | cell envelope | 3.1.3.-, 3.1.3.36 | A0A1G4MHU3_LACFM or A0A1G4MFB9_LACFM | -
PI 3-P phosphatase (1-16:0, 2-18:1), cell envelope | H2O + 1-phosphatidyl-1D-myo-inositol 3-phosphate (1-16:0, 2-18:1) -> 1-phosphatidyl-1D-myo-inositol (1-16:0, 2-18:1) + phosphate | cell envelope | 3.1.3.-, 3.1.3.36 | A0A1G4MHU3_LACFM or A0A1G4MFB9_LACFM | -
phosphatidylinositol 4-kinase (1-16:0, 2-18:1), cell envelope | ATP + 1-phosphatidyl-1D-myo-inositol (1-16:0, 2-18:1) -> H+ + ADP + 1-phosphatidyl-1D-myo-inositol 4-phosphate (1-16:0, 2-18:1) | cell envelope | 2.7.1.67 | A0A1G4MAF9_LACFM or A0A1G4MAR7_LACFM | -
PI 4-P 5-kinase (1-16:0, 2-18:1), cell envelope | ATP + 1-phosphatidyl-1D-myo-inositol 4-phosphate (1-16:0, 2-18:1) -> H+ + ADP + 1-phosphatidyl-1D-myo-inositol 4,5-bisphosphate (1-16:0, 2-18:1) | cell envelope | 2.7.1.68 | A0A1G4MJP6_LACFM | -
PI 4,5-P2 phosphatase (1-16:0, 2-18:1), cell envelope | 1-phosphatidyl-1D-myo-inositol 4,5-bisphosphate (1-16:0, 2-18:1) + H2O -> 1-phosphatidyl-1D-myo-inositol 4-phosphate (1-16:0, 2-18:1) + phosphate | cell envelope | 3.1.3.-, 3.1.3.36 | A0A1G4MHU3_LACFM or A0A1G4MFB9_LACFM | -
PI 4-P phosphatase (1-16:0, 2-18:1), cell envelope | 1-phosphatidyl-1D-myo-inositol 4-phosphate (1-16:0, 2-18:1) + H2O -> 1-phosphatidyl-1D-myo-inositol (1-16:0, 2-18:1) + phosphate | cell envelope | 3.1.3.-, 3.1.3.36 | A0A1G4MHU3_LACFM or A0A1G4MFB9_LACFM | -
PI 3,5-P2 phosphatase (1-16:1, 2-18:1), cell envelope | H2O + 1-phosphatidyl-1D-myo-inositol 3,5-bisphosphate (1-16:1, 2-18:1) -> phosphate + 1-phosphatidyl-1D-myo-inositol 3-phosphate (1-16:1, 2-18:1) | cell envelope | 3.1.3.-, 3.1.3.36 | A0A1G4MHU3_LACFM or A0A1G4MFB9_LACFM | -
PI 3-P phosphatase (1-16:1, 2-18:1), cell envelope | H2O + 1-phosphatidyl-1D-myo-inositol 3-phosphate (1-16:1, 2-18:1) -> 1-phosphatidyl-1D-myo-inositol (1-16:1, 2-18:1) + phosphate | cell envelope | 3.1.3.-, 3.1.3.36 | A0A1G4MHU3_LACFM or A0A1G4MFB9_LACFM | -
phosphatidylinositol 4-kinase (1-16:1, 2-18:1), cell envelope | ATP + 1-phosphatidyl-1D-myo-inositol (1-16:1, 2-18:1) -> H+ + ADP + 1-phosphatidyl-1D-myo-inositol 4-phosphate (1-16:1, 2-18:1) | cell envelope | 2.7.1.67 | A0A1G4MAF9_LACFM or A0A1G4MAR7_LACFM | -
PI 4-P 5-kinase (1-16:1, 2-18:1), cell envelope | ATP + 1-phosphatidyl-1D-myo-inositol 4-phosphate (1-16:1, 2-18:1) -> H+ + ADP + 1-phosphatidyl-1D-myo-inositol 4,5-bisphosphate (1-16:1, 2-18:1) | cell envelope | 2.7.1.68 | A0A1G4MJP6_LACFM | -
PI 4,5-P2 phosphatase (1-16:1, 2-18:1), cell envelope | 1-phosphatidyl-1D-myo-inositol 4,5-bisphosphate (1-16:1, 2-18:1) + H2O -> 1-phosphatidyl-1D-myo-inositol 4-phosphate (1-16:1, 2-18:1) + phosphate | cell envelope | 3.1.3.-, 3.1.3.36 | A0A1G4MHU3_LACFM or A0A1G4MFB9_LACFM | -
PI 4-P phosphatase (1-16:1, 2-18:1), cell envelope | 1-phosphatidyl-1D-myo-inositol 4-phosphate (1-16:1, 2-18:1) + H2O -> 1-phosphatidyl-1D-myo-inositol (1-16:1, 2-18:1) + phosphate | cell envelope | 3.1.3.-, 3.1.3.36 | A0A1G4MHU3_LACFM or A0A1G4MFB9_LACFM | -
PI 3,5-P2 phosphatase (1-18:0, 2-18:1), cell envelope | H2O + 1-phosphatidyl-1D-myo-inositol 3,5-bisphosphate (1-18:0, 2-18:1) -> phosphate + 1-phosphatidyl-1D-myo-inositol 3-phosphate (1-18:0, 2-18:1) | cell envelope | 3.1.3.-, 3.1.3.36 | A0A1G4MHU3_LACFM or A0A1G4MFB9_LACFM | -
PI 3-P phosphatase (1-18:0, 2-18:1), cell envelope | H2O + 1-phosphatidyl-1D-myo-inositol 3-phosphate (1-18:0, 2-18:1) -> 1-phosphatidyl-1D-myo-inositol (1-18:0, 2-18:1) + phosphate | cell envelope | 3.1.3.-, 3.1.3.36 | A0A1G4MHU3_LACFM or A0A1G4MFB9_LACFM | -
phosphatidylinositol 4-kinase (1-18:0, 2-18:1), cell envelope | ATP + 1-phosphatidyl-1D-myo-inositol (1-18:0, 2-18:1) -> H+ + ADP + 1-phosphatidyl-1D-myo-inositol 4-phosphate (1-18:0, 2-18:1) | cell envelope | 2.7.1.67 | A0A1G4MAF9_LACFM or A0A1G4MAR7_LACFM | -
PI 4-P 5-kinase (1-18:0, 2-18:1), cell envelope | ATP + 1-phosphatidyl-1D-myo-inositol 4-phosphate (1-18:0, 2-18:1) -> H+ + ADP + 1-phosphatidyl-1D-myo-inositol 4,5-bisphosphate (1-18:0, 2-18:1) | cell envelope | 2.7.1.68 | A0A1G4MJP6_LACFM | -
PI 4,5-P2 phosphatase (1-18:0, 2-18:1), cell envelope | 1-phosphatidyl-1D-myo-inositol 4,5-bisphosphate (1-18:0, 2-18:1) + H2O -> 1-phosphatidyl-1D-myo-inositol 4-phosphate (1-18:0, 2-18:1) + phosphate | cell envelope | 3.1.3.-, 3.1.3.36 | A0A1G4MHU3_LACFM or A0A1G4MFB9_LACFM | -
PI 4-P phosphatase (1-18:0, 2-18:1), cell envelope | 1-phosphatidyl-1D-myo-inositol 4-phosphate (1-18:0, 2-18:1) + H2O -> 1-phosphatidyl-1D-myo-inositol (1-18:0, 2-18:1) + phosphate | cell envelope | 3.1.3.-, 3.1.3.36 | A0A1G4MHU3_LACFM or A0A1G4MFB9_LACFM | -
PI 3,5-P2 phosphatase (1-18:1, 2-18:1), cell envelope | H2O + 1-phosphatidyl-1D-myo-inositol 3,5-bisphosphate (1-18:1, 2-18:1) -> phosphate + 1-phosphatidyl-1D-myo-inositol 3-phosphate (1-18:1, 2-18:1) | cell envelope | 3.1.3.-, 3.1.3.36 | A0A1G4MHU3_LACFM or A0A1G4MFB9_LACFM | -
PI 3-P phosphatase (1-18:1, 2-18:1), cell envelope | H2O + 1-phosphatidyl-1D-myo-inositol 3-phosphate (1-18:1, 2-18:1) -> 1-phosphatidyl-1D-myo-inositol (1-18:1, 2-18:1) + phosphate | cell envelope | 3.1.3.-, 3.1.3.36 | A0A1G4MHU3_LACFM or A0A1G4MFB9_LACFM | -
phosphatidylinositol 4-kinase (1-18:1, 2-18:1), cell envelope | ATP + 1-phosphatidyl-1D-myo-inositol (1-18:1, 2-18:1) -> H+ + ADP + 1-phosphatidyl-1D-myo-inositol 4-phosphate (1-18:1, 2-18:1) | cell envelope | 2.7.1.67 | A0A1G4MAF9_LACFM or A0A1G4MAR7_LACFM | -
PI 4-P 5-kinase (1-18:1, 2-18:1), cell envelope | ATP + 1-phosphatidyl-1D-myo-inositol 4-phosphate (1-18:1, 2-18:1) -> H+ + ADP + 1-phosphatidyl-1D-myo-inositol 4,5-bisphosphate (1-18:1, 2-18:1) | cell envelope | 2.7.1.68 | A0A1G4MJP6_LACFM | -
PI 4,5-P2 phosphatase (1-18:1, 2-18:1), cell envelope | 1-phosphatidyl-1D-myo-inositol 4,5-bisphosphate (1-18:1, 2-18:1) + H2O -> 1-phosphatidyl-1D-myo-inositol 4-phosphate (1-18:1, 2-18:1) + phosphate | cell envelope | 3.1.3.-, 3.1.3.36 | A0A1G4MHU3_LACFM or A0A1G4MFB9_LACFM | -
PI 4-P phosphatase (1-18:1, 2-18:1), cell envelope | 1-phosphatidyl-1D-myo-inositol 4-phosphate (1-18:1, 2-18:1) + H2O -> 1-phosphatidyl-1D-myo-inositol (1-18:1, 2-18:1) + phosphate | cell envelope | 3.1.3.-, 3.1.3.36 | A0A1G4MHU3_LACFM or A0A1G4MFB9_LACFM | -
PI 3,5-P2 phosphatase (1-16:0, 2-16:1), cytoplasm | H2O + 1-phosphatidyl-1D-myo-inositol 3,5-bisphosphate (1-16:0, 2-16:1) -> phosphate + 1-phosphatidyl-1D-myo-inositol 3-phosphate (1-16:0, 2-16:1) | cytoplasm | 3.1.3.-, 3.1.3.36 | A0A1G4MHU3_LACFM or A0A1G4MFB9_LACFM | -
PI 3-P phosphatase (1-16:0, 2-16:1), cytoplasm | H2O + 1-phosphatidyl-1D-myo-inositol 3-phosphate (1-16:0, 2-16:1) -> phosphate + 1-phosphatidyl-1D-myo-inositol (1-16:0, 2-16:1) | cytoplasm | 3.1.3.-, 3.1.3.36, 3.1.3.64 | A0A1G4MHU3_LACFM or A0A1G4MIP0_LACFM or A0A1G4MFB9_LACFM | -
PI 3,5-P2 phosphatase (1-16:1, 2-16:1), cytoplasm | H2O + 1-phosphatidyl-1D-myo-inositol 3,5-bisphosphate (1-16:1, 2-16:1) -> phosphate + 1-phosphatidyl-1D-myo-inositol 3-phosphate (1-16:1, 2-16:1) | cytoplasm | 3.1.3.-, 3.1.3.36 | A0A1G4MHU3_LACFM or A0A1G4MFB9_LACFM | -
PI 3-P phosphatase (1-16:1, 2-16:1), cytoplasm | H2O + 1-phosphatidyl-1D-myo-inositol 3-phosphate (1-16:1, 2-16:1) -> phosphate + 1-phosphatidyl-1D-myo-inositol (1-16:1, 2-16:1) | cytoplasm | 3.1.3.-, 3.1.3.36, 3.1.3.64 | A0A1G4MHU3_LACFM or A0A1G4MIP0_LACFM or A0A1G4MFB9_LACFM | -
PI 3,5-P2 phosphatase (1-18:0, 2-16:1), cytoplasm | H2O + 1-phosphatidyl-1D-myo-inositol 3,5-bisphosphate (1-18:0, 2-16:1) -> phosphate + 1-phosphatidyl-1D-myo-inositol 3-phosphate (1-18:0, 2-16:1) | cytoplasm | 3.1.3.-, 3.1.3.36 | A0A1G4MHU3_LACFM or A0A1G4MFB9_LACFM | -
PI 3-P phosphatase (1-18:0, 2-16:1), cytoplasm | H2O + 1-phosphatidyl-1D-myo-inositol 3-phosphate (1-18:0, 2-16:1) -> phosphate + 1-phosphatidyl-1D-myo-inositol (1-18:0, 2-16:1) | cytoplasm | 3.1.3.-, 3.1.3.36, 3.1.3.64 | A0A1G4MHU3_LACFM or A0A1G4MIP0_LACFM or A0A1G4MFB9_LACFM | -
PI 3,5-P2 phosphatase (1-18:1, 2-16:1), cytoplasm | H2O + 1-phosphatidyl-1D-myo-inositol 3,5-bisphosphate (1-18:1, 2-16:1) -> phosphate + 1-phosphatidyl-1D-myo-inositol 3-phosphate (1-18:1, 2-16:1) | cytoplasm | 3.1.3.-, 3.1.3.36 | A0A1G4MHU3_LACFM or A0A1G4MFB9_LACFM | -
PI 3-P phosphatase (1-18:1, 2-16:1), cytoplasm | H2O + 1-phosphatidyl-1D-myo-inositol 3-phosphate (1-18:1, 2-16:1) -> phosphate + 1-phosphatidyl-1D-myo-inositol (1-18:1, 2-16:1) | cytoplasm | 3.1.3.-, 3.1.3.36, 3.1.3.64 | A0A1G4MHU3_LACFM or A0A1G4MIP0_LACFM or A0A1G4MFB9_LACFM | -
PI 3,5-P2 phosphatase (1-16:0, 2-18:1), cytoplasm | H2O + 1-phosphatidyl-1D-myo-inositol 3,5-bisphosphate (1-16:0, 2-18:1) -> phosphate + 1-phosphatidyl-1D-myo-inositol 3-phosphate (1-16:0, 2-18:1) | cytoplasm | 3.1.3.-, 3.1.3.36 | A0A1G4MHU3_LACFM or A0A1G4MFB9_LACFM | -
PI 3-P phosphatase (1-16:0, 2-18:1), cytoplasm | H2O + 1-phosphatidyl-1D-myo-inositol 3-phosphate (1-16:0, 2-18:1) -> phosphate + 1-phosphatidyl-1D-myo-inositol (1-16:0, 2-18:1) | cytoplasm | 3.1.3.-, 3.1.3.36, 3.1.3.64 | A0A1G4MHU3_LACFM or A0A1G4MIP0_LACFM or A0A1G4MFB9_LACFM | -
PI 3,5-P2 phosphatase (1-16:1, 2-18:1), cytoplasm | H2O + 1-phosphatidyl-1D-myo-inositol 3,5-bisphosphate (1-16:1, 2-18:1) -> phosphate + 1-phosphatidyl-1D-myo-inositol 3-phosphate (1-16:1, 2-18:1) | cytoplasm | 3.1.3.-, 3.1.3.36 | A0A1G4MHU3_LACFM or A0A1G4MFB9_LACFM | -
PI 3-P phosphatase (1-16:1, 2-18:1), cytoplasm | H2O + 1-phosphatidyl-1D-myo-inositol 3-phosphate (1-16:1, 2-18:1) -> phosphate + 1-phosphatidyl-1D-myo-inositol (1-16:1, 2-18:1) | cytoplasm | 3.1.3.-, 3.1.3.36, 3.1.3.64 | A0A1G4MHU3_LACFM or A0A1G4MIP0_LACFM or A0A1G4MFB9_LACFM | -
PI 3,5-P2 phosphatase (1-18:0, 2-18:1), cytoplasm | H2O + 1-phosphatidyl-1D-myo-inositol 3,5-bisphosphate (1-18:0, 2-18:1) -> phosphate + 1-phosphatidyl-1D-myo-inositol 3-phosphate (1-18:0, 2-18:1) | cytoplasm | 3.1.3.-, 3.1.3.36 | A0A1G4MHU3_LACFM or A0A1G4MFB9_LACFM | -
PI 3-P phosphatase (1-18:0, 2-18:1), cytoplasm | H2O + 1-phosphatidyl-1D-myo-inositol 3-phosphate (1-18:0, 2-18:1) -> phosphate + 1-phosphatidyl-1D-myo-inositol (1-18:0, 2-18:1) | cytoplasm | 3.1.3.-, 3.1.3.36, 3.1.3.64 | A0A1G4MHU3_LACFM or A0A1G4MIP0_LACFM or A0A1G4MFB9_LACFM | -
PI 3,5-P2 phosphatase (1-18:1, 2-18:1), cytoplasm | H2O + 1-phosphatidyl-1D-myo-inositol 3,5-bisphosphate (1-18:1, 2-18:1) -> phosphate + 1-phosphatidyl-1D-myo-inositol 3-phosphate (1-18:1, 2-18:1) | cytoplasm | 3.1.3.-, 3.1.3.36 | A0A1G4MHU3_LACFM or A0A1G4MFB9_LACFM | -
PI 3-P phosphatase (1-18:1, 2-18:1), cytoplasm | H2O + 1-phosphatidyl-1D-myo-inositol 3-phosphate (1-18:1, 2-18:1) -> phosphate + 1-phosphatidyl-1D-myo-inositol (1-18:1, 2-18:1) | cytoplasm | 3.1.3.-, 3.1.3.36, 3.1.3.64 | A0A1G4MHU3_LACFM or A0A1G4MIP0_LACFM or A0A1G4MFB9_LACFM | -
PI 4,5-P2 phosphatase (1-16:0, 2-16:1), cytoplasm | H2O + 1-phosphatidyl-1D-myo-inositol 4,5-bisphosphate (1-16:0, 2-16:1) -> phosphate + 1-phosphatidyl-1D-myo-inositol 4-phosphate (1-16:0, 2-16:1) | cytoplasm | 3.1.3.-, 3.1.3.36 | A0A1G4MHU3_LACFM or A0A1G4MFB9_LACFM | -
PI 4-P phosphatase (1-16:0, 2-16:1), cytoplasm | H2O + 1-phosphatidyl-1D-myo-inositol 4-phosphate (1-16:0, 2-16:1) -> phosphate + 1-phosphatidyl-1D-myo-inositol (1-16:0, 2-16:1) | cytoplasm | 3.1.3.-, 3.1.3.36 | A0A1G4MHU3_LACFM or A0A1G4MFB9_LACFM | -
PI 4,5-P2 phosphatase (1-16:1, 2-16:1), cytoplasm | H2O + 1-phosphatidyl-1D-myo-inositol 4,5-bisphosphate (1-16:1, 2-16:1) -> phosphate + 1-phosphatidyl-1D-myo-inositol 4-phosphate (1-16:1, 2-16:1) | cytoplasm | 3.1.3.-, 3.1.3.36 | A0A1G4MHU3_LACFM or A0A1G4MFB9_LACFM | -
PI 4-P phosphatase (1-16:1, 2-16:1), cytoplasm | H2O + 1-phosphatidyl-1D-myo-inositol 4-phosphate (1-16:1, 2-16:1) -> phosphate + 1-phosphatidyl-1D-myo-inositol (1-16:1, 2-16:1) | cytoplasm | 3.1.3.-, 3.1.3.36 | A0A1G4MHU3_LACFM or A0A1G4MFB9_LACFM | -
PI 4,5-P2 phosphatase (1-18:0, 2-16:1), cytoplasm | H2O + 1-phosphatidyl-1D-myo-inositol 4,5-bisphosphate (1-18:0, 2-16:1) -> phosphate + 1-phosphatidyl-1D-myo-inositol 4-phosphate (1-18:0, 2-16:1) | cytoplasm | 3.1.3.-, 3.1.3.36 | A0A1G4MHU3_LACFM or A0A1G4MFB9_LACFM | -
PI 4-P phosphatase (1-18:0, 2-16:1), cytoplasm | H2O + 1-phosphatidyl-1D-myo-inositol 4-phosphate (1-18:0, 2-16:1) -> phosphate + 1-phosphatidyl-1D-myo-inositol (1-18:0, 2-16:1) | cytoplasm | 3.1.3.-, 3.1.3.36 | A0A1G4MHU3_LACFM or A0A1G4MFB9_LACFM | -
PI 4,5-P2 phosphatase (1-18:1, 2-16:1), cytoplasm | H2O + 1-phosphatidyl-1D-myo-inositol 4,5-bisphosphate (1-18:1, 2-16:1) -> phosphate + 1-phosphatidyl-1D-myo-inositol 4-phosphate (1-18:1, 2-16:1) | cytoplasm | 3.1.3.-, 3.1.3.36 | A0A1G4MHU3_LACFM or A0A1G4MFB9_LACFM | -
PI 4-P phosphatase (1-18:1, 2-16:1), cytoplasm | H2O + 1-phosphatidyl-1D-myo-inositol 4-phosphate (1-18:1, 2-16:1) -> phosphate + 1-phosphatidyl-1D-myo-inositol (1-18:1, 2-16:1) | cytoplasm | 3.1.3.-, 3.1.3.36 | A0A1G4MHU3_LACFM or A0A1G4MFB9_LACFM | -
PI 4,5-P2 phosphatase (1-16:0, 2-18:1), cytoplasm | H2O + 1-phosphatidyl-1D-myo-inositol 4,5-bisphosphate (1-16:0, 2-18:1) -> phosphate + 1-phosphatidyl-1D-myo-inositol 4-phosphate (1-16:0, 2-18:1) | cytoplasm | 3.1.3.-, 3.1.3.36 | A0A1G4MHU3_LACFM or A0A1G4MFB9_LACFM | -
PI 4-P phosphatase (1-16:0, 2-18:1), cytoplasm | H2O + 1-phosphatidyl-1D-myo-inositol 4-phosphate (1-16:0, 2-18:1) -> phosphate + 1-phosphatidyl-1D-myo-inositol (1-16:0, 2-18:1) | cytoplasm | 3.1.3.-, 3.1.3.36 | A0A1G4MHU3_LACFM or A0A1G4MFB9_LACFM | -
PI 4,5-P2 phosphatase (1-16:1, 2-18:1), cytoplasm | H2O + 1-phosphatidyl-1D-myo-inositol 4,5-bisphosphate (1-16:1, 2-18:1) -> phosphate + 1-phosphatidyl-1D-myo-inositol 4-phosphate (1-16:1, 2-18:1) | cytoplasm | 3.1.3.-, 3.1.3.36 | A0A1G4MHU3_LACFM or A0A1G4MFB9_LACFM | -
PI 4-P phosphatase (1-16:1, 2-18:1), cytoplasm | H2O + 1-phosphatidyl-1D-myo-inositol 4-phosphate (1-16:1, 2-18:1) -> phosphate + 1-phosphatidyl-1D-myo-inositol (1-16:1, 2-18:1) | cytoplasm | 3.1.3.-, 3.1.3.36 | A0A1G4MHU3_LACFM or A0A1G4MFB9_LACFM | -
PI 4,5-P2 phosphatase (1-18:0, 2-18:1), cytoplasm | H2O + 1-phosphatidyl-1D-myo-inositol 4,5-bisphosphate (1-18:0, 2-18:1) -> phosphate + 1-phosphatidyl-1D-myo-inositol 4-phosphate (1-18:0, 2-18:1) | cytoplasm | 3.1.3.-, 3.1.3.36 | A0A1G4MHU3_LACFM or A0A1G4MFB9_LACFM | -
PI 4-P phosphatase (1-18:0, 2-18:1), cytoplasm | H2O + 1-phosphatidyl-1D-myo-inositol 4-phosphate (1-18:0, 2-18:1) -> phosphate + 1-phosphatidyl-1D-myo-inositol (1-18:0, 2-18:1) | cytoplasm | 3.1.3.-, 3.1.3.36 | A0A1G4MHU3_LACFM or A0A1G4MFB9_LACFM | -
PI 4,5-P2 phosphatase (1-18:1, 2-18:1), cytoplasm | H2O + 1-phosphatidyl-1D-myo-inositol 4,5-bisphosphate (1-18:1, 2-18:1) -> phosphate + 1-phosphatidyl-1D-myo-inositol 4-phosphate (1-18:1, 2-18:1) | cytoplasm | 3.1.3.-, 3.1.3.36 | A0A1G4MHU3_LACFM or A0A1G4MFB9_LACFM | -
PI 4-P phosphatase (1-18:1, 2-18:1), cytoplasm | H2O + 1-phosphatidyl-1D-myo-inositol 4-phosphate (1-18:1, 2-18:1) -> phosphate + 1-phosphatidyl-1D-myo-inositol (1-18:1, 2-18:1) | cytoplasm | 3.1.3.-, 3.1.3.36 | A0A1G4MHU3_LACFM or A0A1G4MFB9_LACFM | -
PI 4,5-P2 phosphatase (1-16:0, 2-16:1), ER membrane | H2O + 1-phosphatidyl-1D-myo-inositol 4,5-bisphosphate (1-16:0, 2-16:1) -> phosphate + 1-phosphatidyl-1D-myo-inositol 4-phosphate (1-16:0, 2-16:1) | endoplasmic reticulum membrane | 3.1.3.36 | A0A1G4MCG7_LACFM | -
PI 4-P phosphatase (1-16:0, 2-16:1), ER membrane | H2O + 1-phosphatidyl-1D-myo-inositol 4-phosphate (1-16:0, 2-16:1) -> phosphate + 1-phosphatidyl-1D-myo-inositol (1-16:0, 2-16:1) | endoplasmic reticulum membrane | 3.1.3.- | A0A1G4M785_LACFM | -
PI 4,5-P2 phosphatase (1-16:1, 2-16:1), ER membrane | H2O + 1-phosphatidyl-1D-myo-inositol 4,5-bisphosphate (1-16:1, 2-16:1) -> phosphate + 1-phosphatidyl-1D-myo-inositol 4-phosphate (1-16:1, 2-16:1) | endoplasmic reticulum membrane | 3.1.3.36 | A0A1G4MCG7_LACFM | -
PI 4-P phosphatase (1-16:1, 2-16:1), ER membrane | H2O + 1-phosphatidyl-1D-myo-inositol 4-phosphate (1-16:1, 2-16:1) -> phosphate + 1-phosphatidyl-1D-myo-inositol (1-16:1, 2-16:1) | endoplasmic reticulum membrane | 3.1.3.- | A0A1G4M785_LACFM | -
PI 4,5-P2 phosphatase (1-18:0, 2-16:1), ER membrane | H2O + 1-phosphatidyl-1D-myo-inositol 4,5-bisphosphate (1-18:0, 2-16:1) -> phosphate + 1-phosphatidyl-1D-myo-inositol 4-phosphate (1-18:0, 2-16:1) | endoplasmic reticulum membrane | 3.1.3.36 | A0A1G4MCG7_LACFM | -
PI 4-P phosphatase (1-18:0, 2-16:1), ER membrane | H2O + 1-phosphatidyl-1D-myo-inositol 4-phosphate (1-18:0, 2-16:1) -> phosphate + 1-phosphatidyl-1D-myo-inositol (1-18:0, 2-16:1) | endoplasmic reticulum membrane | 3.1.3.- | A0A1G4M785_LACFM | -
PI 4,5-P2 phosphatase (1-18:1, 2-16:1), ER membrane | H2O + 1-phosphatidyl-1D-myo-inositol 4,5-bisphosphate (1-18:1, 2-16:1) -> phosphate + 1-phosphatidyl-1D-myo-inositol 4-phosphate (1-18:1, 2-16:1) | endoplasmic reticulum membrane | 3.1.3.36 | A0A1G4MCG7_LACFM | -
PI 4-P phosphatase (1-18:1, 2-16:1), ER membrane | H2O + 1-phosphatidyl-1D-myo-inositol 4-phosphate (1-18:1, 2-16:1) -> phosphate + 1-phosphatidyl-1D-myo-inositol (1-18:1, 2-16:1) | endoplasmic reticulum membrane | 3.1.3.- | A0A1G4M785_LACFM | -
PI 4,5-P2 phosphatase (1-16:0, 2-18:1), ER membrane | H2O + 1-phosphatidyl-1D-myo-inositol 4,5-bisphosphate (1-16:0, 2-18:1) -> phosphate + 1-phosphatidyl-1D-myo-inositol 4-phosphate (1-16:0, 2-18:1) | endoplasmic reticulum membrane | 3.1.3.36 | A0A1G4MCG7_LACFM | -
PI 4-P phosphatase (1-16:0, 2-18:1), ER membrane | H2O + 1-phosphatidyl-1D-myo-inositol 4-phosphate (1-16:0, 2-18:1) -> phosphate + 1-phosphatidyl-1D-myo-inositol (1-16:0, 2-18:1) | endoplasmic reticulum membrane | 3.1.3.- | A0A1G4M785_LACFM | -
PI 4,5-P2 phosphatase (1-16:1, 2-18:1), ER membrane | H2O + 1-phosphatidyl-1D-myo-inositol 4,5-bisphosphate (1-16:1, 2-18:1) -> phosphate + 1-phosphatidyl-1D-myo-inositol 4-phosphate (1-16:1, 2-18:1) | endoplasmic reticulum membrane | 3.1.3.36 | A0A1G4MCG7_LACFM | -
PI 4-P phosphatase (1-16:1, 2-18:1), ER membrane | H2O + 1-phosphatidyl-1D-myo-inositol 4-phosphate (1-16:1, 2-18:1) -> phosphate + 1-phosphatidyl-1D-myo-inositol (1-16:1, 2-18:1) | endoplasmic reticulum membrane | 3.1.3.- | A0A1G4M785_LACFM | -
PI 4,5-P2 phosphatase (1-18:0, 2-18:1), ER membrane | H2O + 1-phosphatidyl-1D-myo-inositol 4,5-bisphosphate (1-18:0, 2-18:1) -> phosphate + 1-phosphatidyl-1D-myo-inositol 4-phosphate (1-18:0, 2-18:1) | endoplasmic reticulum membrane | 3.1.3.36 | A0A1G4MCG7_LACFM | -
PI 4-P phosphatase (1-18:0, 2-18:1), ER membrane | H2O + 1-phosphatidyl-1D-myo-inositol 4-phosphate (1-18:0, 2-18:1) -> phosphate + 1-phosphatidyl-1D-myo-inositol (1-18:0, 2-18:1) | endoplasmic reticulum membrane | 3.1.3.- | A0A1G4M785_LACFM | -
PI 4,5-P2 phosphatase (1-18:1, 2-18:1), ER membrane | H2O + 1-phosphatidyl-1D-myo-inositol 4,5-bisphosphate (1-18:1, 2-18:1) -> phosphate + 1-phosphatidyl-1D-myo-inositol 4-phosphate (1-18:1, 2-18:1) | endoplasmic reticulum membrane | 3.1.3.36 | A0A1G4MCG7_LACFM | -
PI 4-P phosphatase (1-18:1, 2-18:1), ER membrane | H2O + 1-phosphatidyl-1D-myo-inositol 4-phosphate (1-18:1, 2-18:1) -> phosphate + 1-phosphatidyl-1D-myo-inositol (1-18:1, 2-18:1) | endoplasmic reticulum membrane | 3.1.3.- | A0A1G4M785_LACFM | -

Subsystem: Inositol phosphate metabolism